One subsystem of 293424.4 (emmamglass/bacterialvaginosis_interactions), a genome-scale metabolic model of uncultured Gardnerella sp.: 40 reactions and 33 genes.
The model file names no subsystems; reactions are grouped by the subsystem or pathway that their identifiers have in BiGG, VMH, KEGG or MetaCyc, so a group may be only a fragment of its pathway.
The model names genes by KEGG entries, such as gvh:HMPREF9231_0806. These are probably homologs, not this organism's own genes.

- H2CO3 + H2O + 2 ATP + L-Glutamine → Carbamoylphosphate + 2 ADP + Phosphate + L-Glutamate + 2 H+ in the cytosol. CARBPSYN-RXN (EC 6.3.5.5), encoded by gvh:HMPREF9231_0806 or haxi:HAALTHF_04080n or gvg:HMPREF0421_20757.
- L-Aspartate + Carbamoylphosphate → Phosphate + H+ + N-Carbamoyl-L-aspartate in the cytosol. ASPCARBTRANS-RXN (EC 2.1.3.2), encoded by gva:HMPREF0424_0927.
- N-Carbamoyl-L-aspartate + H+ ⇌ H2O + S-Dihydroorotate in the cytosol. Dihydroorotase (EC 3.5.2.3), encoded by gva:HMPREF0424_0926.
- S-Dihydroorotate + Chinone ⇌ Orotate + Quinol in the cytosol. (S)-dihydroorotate:quinone oxidoreductase (EC 1.3.5.2), encoded by gva:HMPREF0424_0305.
- PPi + H+ + Orotidylic acid ⇌ PRPP + Orotate in the cytosol. OPRT (EC 2.4.2.10), encoded by bla:BLA_0674 or gvh:HMPREF9231_0811.
- Uracil + PRPP → PPi + H+ + UMP in the cytosol. UMP diphosphorylase (EC 2.4.2.9), encoded by gvg:HMPREF0421_20089.
- ATP + H+ + UMP ⇌ ADP + UDP in the cytosol. Ump Kinase (EC 2.7.4.14, 2.7.4.22, 2.7.4.4), encoded by gvg:HMPREF0421_20809 or cez:CBP52_04875.
- H2O + UMP → Phosphate + Uridine in the cytosol. Rxnqt-4150 (EC 3.1.3.5), encoded by nmk:CHR53_23625.
- Cytidine + H2O + H+ ⇌ Uridine + NH3 in the cytosol. Cytidine Deaminase (EC 3.5.4.5), encoded by gva:HMPREF0424_0498.
- Phosphate + Uridine ⇌ Uracil + Ribose 1-phosphate in the cytosol. Uridine:Phosphate Alpha-D-Ribosyltransferase (EC 2.4.2.2, 2.4.2.3), encoded by psyt:DSAG12_03462.
- Phosphate + Deoxyuridine ⇌ deoxyribose-1-phosphate + Uracil in the cytosol. deoxyuridine:orthophosphate 2-deoxy-D-ribosyltransferase (EC 2.4.2.1, 2.4.2.23, 2.4.2.3), encoded by psyt:DSAG12_03462.
- Uridine + dUTP ⇌ H+ + UMP + dUDP in the cytosol. dUTP:uridine 5'-phosphotransferase (EC 2.7.1.48), no gene assigned.
- TTP + Uridine ⇌ H+ + UMP + dTDP in the cytosol. dTTP:uridine 5'-phosphotransferase (EC 2.7.1.48), no gene assigned.
- ATP + H+ + dTMP ⇌ dTDP + ADP in the cytosol. Thymidylate Kinase (EC 2.7.4.12, 2.7.4.13, 2.7.4.9), encoded by gva:HMPREF0424_1272.
- trdrd + UDP ⇌ dUDP + trdox + H2O in the cytosol. 2'-Deoxyuridine 5'-diphosphate:oxidized-thioredoxin (EC 1.17.4.1), encoded by gva:HMPREF0424_0176 or naa:Nps_03390.
- ATP + H+ + dUMP ⇌ ADP + dUDP in the cytosol. ATP:dUMP phosphotransferase (EC 2.7.4.4, 2.7.4.9), encoded by gva:HMPREF0424_1272.
- CDP + trdrd ⇌ dCDP + H2O + trdox in the cytosol. 2'-Deoxycytidine diphosphate:oxidized-thioredoxin 2'-oxidoreductase (EC 1.17.4.1), encoded by gva:HMPREF0424_0176 or naa:Nps_03390.
- ATP + H+ + dCMP ⇌ ADP + dCDP in the cytosol. Cytidylate Kinase (EC 2.7.4.14, 2.7.4.25), encoded by cez:CBP52_04875.
- NADPH + H+ + trdox ⇌ NADP + trdrd in the cytosol. Thioredoxin Reductase (Nadph) (EC 1.6.4.5, 1.8.1.9), encoded by gvg:HMPREF0421_20118 or mcb:Mycch_2458 or tmar:MARIT_0467.
- NAD + S-Dihydroorotate ⇌ NADH + H+ + Orotate in the cytosol. (S)-Dihydroorotate:Nad+ Oxidoreductase (EC 1.3.1.14, 1.3.3.2), encoded by gva:HMPREF0424_0923.
- Orotidylic acid + H+ → CO2 + UMP in the cytosol. ODCase (EC 4.1.1.23), encoded by gvg:HMPREF0421_20759 or gva:HMPREF0424_0925.
- UppppU + H2O → UTP + H+ + UMP in the cytosol. P1,P4-Bis(5'-Uridyl)-Tetraphosphate Uridylohydrolase (EC 3.6.1.17), encoded by pas:Pars_2202 or tth:TT_C1859.
- UTP + H2O + ATP + L-Glutamine → CTP + ADP + Phosphate + L-Glutamate + 2 H+ in the cytosol. CTP synthase (EC 6.3.4.2), encoded by gvg:HMPREF0421_21084.
- H2O + CTP + H+ ⇌ NH3 + UTP in the cytosol. CTP aminohydrolase (EC 3.5.4.13), encoded by gva:HMPREF0424_1348.
- ATP + NH3 + UTP → ADP + Phosphate + CTP + 2 H+ in the cytosol. Utp:Ammonia Ligase (Adp-Forming) (EC 6.3.4.2), encoded by gvg:HMPREF0421_21084.
- dCTP + H2O + H+ ⇌ NH3 + dUTP in the cytosol. Dctp Deaminase (EC 3.5.4.13), encoded by gva:HMPREF0424_1348.
- dUTP + H2O → dUMP + PPi + 2 H+ in the cytosol. Dutp Pyrophosphatase (EC 3.6.1.19, 3.6.1.23), encoded by gva:HMPREF0424_0340 or gva:HMPREF0424_0703 or cst:CLOST_0588.
- 5-10-Methylenetetrahydrofolate + dUMP → dTMP + Dihydrofolate in the cytosol. 5,10-Methylenetetrahydrofolate:dUMP C-methyltransferase (EC 2.1.1.45), encoded by gva:HMPREF0424_0404.
- H2O + dTMP → Thymidine + Phosphate in the cytosol. 5'-nucleotidase (dTMP) (EC 3.1.3.35, 3.1.3.5), encoded by nmk:CHR53_23625.
- H2O + dUMP → Phosphate + Deoxyuridine in the cytosol. 5'-Nucleotidase (Dump) (EC 3.1.3.5), encoded by nmk:CHR53_23625.
- Deoxycytidine + H2O + H+ ⇌ Deoxyuridine + NH3 in the cytosol. Deoxycytidine aminohydrolase (EC 3.5.4.14, 3.5.4.5), encoded by gva:HMPREF0424_0498.
- H2O + CMP ⇌ Cytosine + alpha-D-Ribose 5-phosphate in the cytosol. Cytidine-5'-Monophosphate Phosphoribohydrolase (EC 3.2.2.10), encoded by lus:E5843_10880.
- Pseudouridine + ATP ⇌ Pseudouridine 5'-phosphate + ADP + H+ in the cytosol. ATP:pseudouridine 5'-phosphotransferase (EC 2.7.1.83), encoded by gva:HMPREF0424_0317.
- dCMP + H2O → Phosphate + Deoxycytidine in the cytosol. 5'-Nucleotidase (Dcmp) (EC 3.1.3.-, 3.1.3.5), encoded by nmk:CHR53_23625.
- 2',3'-Cyclic UMP + H2O ⇌ 3'-UMP + H+ in the cytosol. 2',3'-Cyclic UMP 3'-nucleotidohydrolase (EC 3.1.4.16), encoded by nmk:CHR53_23625.
- H2O + 3'-UMP → Phosphate + Uridine in the cytosol. 3'-nucleotidase (3'-UMP) (EC 3.1.3.6), encoded by nmk:CHR53_23625.
- H2O + CMP → Phosphate + Cytidine in the cytosol. Cytidine-5'-Monophosphate Phosphohydrolase (EC 3.1.3.5, 3.1.3.91), encoded by nmk:CHR53_23625.
- 2',3'-Cyclic CMP + H2O ⇌ 3'-CMP + H+ in the cytosol. 2',3'-Cyclic CMP 3'-nucleotidohydrolase (EC 3.1.4.16), encoded by nmk:CHR53_23625.
- H2O + 3'-CMP → Phosphate + Cytidine in the cytosol. 3'-nucleotidase (3'-cMP) (EC 3.1.3.6), encoded by nmk:CHR53_23625.
- ATP + CMP + H+ ⇌ ADP + CDP in the cytosol. Cytidylate Kinase (EC 2.7.4.14, 2.7.4.25), encoded by cez:CBP52_04875.

Genes: gva:HMPREF0424_0305, gvg:HMPREF0421_20809, cez:CBP52_04875, gva:HMPREF0424_0340, gva:HMPREF0424_0703, cst:CLOST_0588, gva:HMPREF0424_0404, gvh:HMPREF9231_0806, haxi:HAALTHF_04080n, gvg:HMPREF0421_20757, gvg:HMPREF0421_21084, gvg:HMPREF0421_20759, gva:HMPREF0424_0925, gva:HMPREF0424_0498, gva:HMPREF0424_0176, naa:Nps_03390, pas:Pars_2202, tth:TT_C1859, gvg:HMPREF0421_20089, gva:HMPREF0424_0926, gva:HMPREF0424_1272, gva:HMPREF0424_1348, gvg:HMPREF0421_20118, mcb:Mycch_2458, tmar:MARIT_0467, gva:HMPREF0424_0927, lus:E5843_10880, psyt:DSAG12_03462, bla:BLA_0674, gvh:HMPREF9231_0811, gva:HMPREF0424_0923, gva:HMPREF0424_0317, nmk:CHR53_23625

Subsystem: Pyrimidine metabolism